Organism: Alloacidobacterium dinghuense. Proteins placed by automatic annotation (unreviewed entries).

Member: pyridoxal 5'-phosphate synthase (glutamine hydrolyzing) (EC 4.3.3.6). Genes: pdxS (H7849_08935, A0A7G8BN90)
  aldehydo-D-ribose 5-phosphate + D-glyceraldehyde 3-phosphate + L-glutamine = pyridoxal 5'-phosphate + L-glutamate + phosphate + 3 H2O + H(+) [RHEA:31507]
Member: pyridoxal 5'-phosphate synthase (glutamine hydrolyzing) (EC 4.3.3.6); glutaminase (EC 3.5.1.2). Genes: pdxT (H7849_08940, A0A7G8BQQ7)
  aldehydo-D-ribose 5-phosphate + D-glyceraldehyde 3-phosphate + L-glutamine = pyridoxal 5'-phosphate + L-glutamate + phosphate + 3 H2O + H(+) [RHEA:31507]
  L-glutamine + H2O = L-glutamate + NH4(+) [RHEA:15889]

Pathway: pyridoxal 5'-phosphate biosynthesis (cofactor biosynthesis) in Alloacidobacterium dinghuense.
